Hexose metabolism in Kosakonia quasisacchari

Class: Carbohydrate metabolism. Proteins placed by automatic annotation (unreviewed entries).

Member: aldose 1-epimerase (EC 5.1.3.3). Genes: galM (E0L21_01750, A0A4R0HV87)
  alpha-D-glucose = beta-D-glucose [RHEA:10264]
